Acarbose and validamycin biosynthesis - Candidatus Beckwithbacteria bacterium GW2011_GWC1_49_16
KEGG pathway mib00525
Organism: Candidatus Beckwithbacteria bacterium GW2011_GWC1_49_16 (Prokaryotes > Bacteria > Bacteria incertae sedis > Bacteria candidate phyla)
Genes are placed on KEGG's reference pathway by orthology. The organism may not use every step.
Class: Metabolism > Biosynthesis of other secondary metabolites

Reactions
  D-Glucose 1-phosphate => dTDP-glucose. dTTP + D-Glucose 1-phosphate <=> Diphosphate + dTDP-glucose (R02328, EC 2.7.7.24). Catalysed by glucose-1-phosphate thymidylyltransferase: UY43_C0001G0799.
  dTDP-glucose => dTDP-4-oxo-6-deoxy-D-glucose. dTDP-glucose <=> dTDP-4-oxo-6-deoxy-D-glucose + H2O (R06513, EC 4.2.1.46). Catalysed by dTDP-glucose 4,6-dehydratase: UY43_C0001G0786.
